Organism: Gordonia namibiensis NBRC 108229. Proteins placed by automatic annotation (unreviewed entries).

Member: tRNA-guanosine(34) preQ1 transglycosylase (EC 2.4.2.29). Genes: tgt (GONAM_15_00260, K6VVV0)
  7-aminomethyl-7-carbaguanine + guanosine(34) in tRNA = 7-aminomethyl-7-carbaguanosine(34) in tRNA + guanine [RHEA:24104]

Pathway: tRNA-queuosine biosynthesis (trna modification) in Gordonia namibiensis NBRC 108229.
